Vancomycin resistance - Blautia wexlerae
KEGG pathway bwx01502
Organism: Blautia wexlerae (Prokaryotes > Bacteria > Clostridia > Blautia)
The steps and any description are KEGG's general ones. This genome's genes are matched to them by orthology.
Class: Human Diseases > Drug resistance: antimicrobial

Vancomycin (VCM) is a glycopeptide antibiotic agent that inhibits the synthesis of peptidolgycan in the production of bacterial cell walls. It is active in most Gram-positive bacteria and acts by binding to the D-Ala-D-Ala C-terminus of pentapeptide, thus blocking the addition of subunits to the peptidoglycan backbone. The resistance to VCM was first described among enterococci in the late 1980s in Europe. Subsequently, vancomycin-resistant enteococci (VRE) have been observed in many countries. The genes encoding resistance are carried on plasmids that can tranfer themselves from cell to cell and on tranponsons that can jump from plamids to the chromosome. Up to now, at least six resistance operon types are characterized, namely VanA, VanB, VanC, VanD, VanE and VanG. The VanA and VanB operons are detected on plasmids or in the chromosome, whereas the rest are found in the chromosome. In addition, Streptomyces, which is non-pathogenic, non-glycopeptide-producing actinomycete, also shows high-level resistance to VCM. In Streptomyces, novel genes (vanK and vanJ) are characterized with no counterparts found in the resistance clusters of pathogenic bacteria. The expression of vancomycin resistance pathway is induced by the VanS-VanR two component system, and D-Ala-D-Lac or D-Ala-D-Ser dipsipeptides are formed in place of D-Ala-D-Ala dipeptide. Thus, VCM cannot bind to pentadepsipeptide[D-Lac] or pentadepsipeptide[D-Ser]. The D-Ala-D-Lac variation shows high levels of resistance to VCM, especially in VanA type, wheras the D-Ala-D-Ser variation shows low levels of resistance. The modified pepidoglycan can interact with cross-linking enzymes (PBPs), thus cell wall is successfully formed.

[Interactions and regulation (reference wiring, genes placed by orthology)]
* Vancomycin is linked to NQ550_08740 [vanSB]/NQ550_13035 [vanSC] (relation type not given).
* NQ550_08740 [vanSB]/NQ550_13035 [vanSC] activates vanR/NQ550_08735 [vanRB] by phosphorylation.

[Genes]
* NQ550_08740: ATP-binding protein [K18345; EC 2.7.13.3]
* NQ550_13035: HAMP domain-containing histidine kinase [K18350; EC 2.7.13.3]
* NQ550_08735: response regulator transcription factor [K18344]
* vanR (NQ550_13040): VanR-ABDEGLN family response regulator transcription factor [K18349]
* NQ550_18375: D-alanine--D-alanine ligase [K01921; EC 6.3.2.4]
* alr (NQ550_13665): alanine racemase [K01775; EC 5.1.1.1]
* NQ550_18370: UDP-N-acetylmuramoyl-tripeptide--D-alanyl-D-alanine ligase [K01929; EC 6.3.2.10]
* mraY (NQ550_16955): phospho-N-acetylmuramoyl-pentapeptide-transferase [K01000; EC 2.7.8.13]
* NQ550_01500: undecaprenyldiphospho-muramoylpentapeptide beta-N-acetylglucosaminyltransferase [K02563; EC 2.4.1.227]
